Phosphatidylglycerol biosynthesis in Ruminiclostridium cellulolyticum H10

Class: Phospholipid metabolism. Proteins placed by automatic annotation (unreviewed entries).

Sub-pathway: phosphatidylglycerol from CDP-diacylglycerol
Step 1 of 2: CDP-diacylglycerol--glycerol-3-phosphate 1-phosphatidyltransferase (EC 2.7.8.5). Genes: Ccel_1463 (B8I1Z1), Ccel_0679 (B8I7D5)
  a CDP-1,2-diacyl-sn-glycerol + sn-glycerol 3-phosphate = a 1,2-diacyl-sn-glycero-3-phospho-(1'-sn-glycero-3'-phosphate) + CMP + H(+) [RHEA:12593]
